Organism: Desulfomonile tiedjei DSM 6799. Proteins placed by automatic annotation (unreviewed entries).

Sub-pathway: L-seryl-tRNA(Sec) from L-serine and tRNA(Sec)
Step 1 of 1: serine--tRNA ligase (EC 6.1.1.11). Genes: serS (Desti_5519, I4CEW0)
  tRNA(Ser) + L-serine + ATP = L-seryl-tRNA(Ser) + AMP + diphosphate + H(+) [RHEA:12292]
  tRNA(Sec) + L-serine + ATP = L-seryl-tRNA(Sec) + AMP + diphosphate + H(+) [RHEA:42580]

Sub-pathway: selenocysteinyl-tRNA(Sec) from L-seryl-tRNA(Sec) (bacterial route)
Step 1 of 1: L-seryl-tRNA(Sec) selenium transferase (EC 2.9.1.1). Genes: selA (Desti_3880, I4CAD1)
  L-seryl-tRNA(Sec) + selenophosphate + H(+) = L-selenocysteinyl-tRNA(Sec) + phosphate [RHEA:22728]

Pathway: selenocysteinyl-tRNA(Sec) biosynthesis (aminoacyl-trna biosynthesis) in Desulfomonile tiedjei DSM 6799.
